L-arabinose degradation via L-ribulose in Flavobacterium aquariorum

Class: Carbohydrate degradation. Proteins placed by automatic annotation (unreviewed entries).

Sub-pathway: D-xylulose 5-phosphate from L-arabinose (bacterial route)
Step 1 of 3: L-arabinose isomerase (EC 5.3.1.4). Genes: araA (DOS84_07460, A0A2W7UF49)
  beta-L-arabinopyranose = L-ribulose [RHEA:14821]
